Pathway: Polycyclic aromatic hydrocarbon degradation - Glutamicibacter ectropisis
KEGG pathway gey00624
Organism: Glutamicibacter ectropisis (Prokaryotes > Bacteria > Actinomycetota > Glutamicibacter)
Derived from the reference map by orthology, which does not show that the pathway is active here.
Only part of this genome's gene assignments is listed here.
Class: Metabolism > Xenobiotics biodegradation and metabolism

## Reactions
  3,4-Dihydroxybenzoate => 3-Carboxy-cis,cis-muconate. 3,4-Dihydroxybenzoate + Oxygen <=> 3-Carboxy-cis,cis-muconate (R01631, EC 1.13.11.3). Catalysed by protocatechuate 3,4-dioxygenase, alpha subunit: pcaG (QMQ05_02195); protocatechuate 3,4-dioxygenase, beta subunit: pcaH (QMQ05_02200).
